Pathway: Pantothenate and CoA biosynthesis - Candidatus Westeberhardia cardiocondylae
KEGG pathway wca00770
Organism: Candidatus Westeberhardia cardiocondylae (Prokaryotes > Bacteria > Enterobacteria > Westeberhardia)
Derived from the reference map by orthology, which does not show that the pathway is active here.
Only part of this genome's gene assignments is listed here.
Class: Metabolism > Metabolism of cofactors and vitamins

Reactions
  CoA + Apo-[acyl-carrier protein] => Acyl-carrier protein + Adenosine 3',5'-bisphosphate. CoA + Apo-[acyl-carrier protein] <=> Adenosine 3',5'-bisphosphate + Acyl-carrier protein (R01625, EC 2.7.8.7). Catalysed by holo-[acyl-carrier protein] synthase: acpS (WEOB_137).
